Selenocysteinyl-tRNA(Sec) biosynthesis in Neohortaea acidophila

Class: Aminoacyl-tRNA biosynthesis. Proteins placed by automatic annotation (unreviewed entries).

Other members. Genes: BDY17DRAFT_303358 (A0A6A6PJJ7), BDY17DRAFT_296128 (A0A6A6PY44)
